2080849.3 (emmamglass/ProbioticsAndWomensHealth): Glycolysis / Gluconeogenesis
Organism: Candidatus Nanogingivalis gingivitcus
13 reactions and 12 genes.
The model file names no subsystems; reactions are grouped by the subsystem or pathway that their identifiers have in BiGG, VMH, KEGG or MetaCyc, so a group may be only a fragment of its pathway.
The model names genes by KEGG entries, such as sbag:UW38_C0001G0250. These are probably homologs, not this organism's own genes.

reaction | equation | compartment | EC | gene rule | PMID
rxn33867_c: Phosphoglucomutase | Glucose-1-phosphate ⇌ D-glucose-6-phosphate | cytosol | 5.4.2.2, 5.4.2.5 | sbag:UW38_C0001G0250 or scou:SCORR_v1c07590 | -
rxn34220_c: Glucose-6-Phosphate Isomerase | D-glucose-6-phosphate ⇌ beta-D-Glucose 6-phosphate | cytosol | 5.1.3.15, 5.3.1.9 | sbag:UW38_C0001G0807 | -
rxn33486_c: Glucose-6-Phosphate Isomerase | beta-D-Glucose 6-phosphate ⇌ D-fructose-6-phosphate | cytosol | 5.3.1.9 | sbag:UW38_C0001G0807 | -
rxn31329_c: Enzyme N6-(Dihydrolipoyl)Lysine:Nad+ Oxidoreductase; Dihydrolipoyl Dehydrogenase | Dihydrolipoamide-E + NAD ⇌ Enzyme N6-(lipoyl)lysine + NADH + H+ | cytosol | 1.8.1.4 | csep:CP523_01595 | -
rxn38097_c: 1,6-Diphosphofructose aldolase | 1,6-di-O-phosphonato-beta-D-fructofuranose ⇌ Glycerone-phosphate + Glyceraldehyde3-phosphate | cytosol | 4.1.2.13 | cpra:CPter91_3322 | -
rxn33035_c: Triosephosphate Isomerase | Glyceraldehyde3-phosphate ⇌ Glycerone-phosphate | cytosol | 5.3.1.1 | sbag:UW38_C0001G0455 | -
rxn38113_c: 3-phosphoglyceraldehyde dehydrogenase | Glyceraldehyde3-phosphate + NAD + Phosphate ⇌ 1,3-Bisphospho-D-glycerate + NADH + H+ | cytosol | 1.2.1.12, 1.2.1.59 | saal:L336_0093 | -
rxn38257_c: 3-PGK | 3-Phosphoglycerate + ATP ⇌ ADP + 1,3-Bisphospho-D-glycerate | cytosol | 2.7.2.3 | saal:L336_0275 | -
rxn38399_c: RXN-6182 | 6-O-phosphonato-alpha-D-glucopyranose ⇌ 6-O-phosphonato-beta-D-fructofuranose | cytosol | 5.3.1.9 | sbag:UW38_C0001G0807 | -
rxn15095_c: Alpha-D-Glucose-1-Phosphate Phosphohydrolase | H2O + Glucose-1-phosphate → ALPHA-D-GLUCOSE + Phosphate | cytosol | 3.1.3.10 | hpar:AL518_05325 | -
rxn35234_c: 2-Phospho-D-glycerate 2,3-phosphomutase | 3-Phosphoglycerate ⇌ 2-Phospho-D-glycerate | cytosol | 5.4.2.1, 5.4.2.11, 5.4.2.12 | sgo:SGO_0704 | -
rxn37953_c: 14-3-2-protein | 2-Phospho-D-glycerate ⇌ H2O + Phosphoenolpyruvate | cytosol | 4.2.1.11 | sox:TM7x_01645 | -
rxn35242_c: ATP:pyruvate 2-O-phosphotransferase | ADP + Phosphoenolpyruvate + H+ ⇌ ATP + Pyruvate | cytosol | 2.7.1.40 | sbag:UW38_C0001G0457 | -